Organism: Mus musculus (translated from human by orthology)
Evidence: text mining, prediction, high-throughput screens or automatic expansion of pathway diagrams; not curated as such by hand

Text-mined or predicted regulation:
- Transcription factors without a cited paper, each regulates transcription of [this gene product]: Bmal1, E2f7, Eomes, Fosl1, Hnf1b, Lyl1, Nfkb1, Nfkb2, Pax8, Pou4f2, Relb, Tcf12 [ReMap, DoRothEA confidence D]; Cebpa, Ctcf, Egr1, Esr1, Foxa1, Hnf4a, Stat1, Tfap2c, Tp53 [PAZAR, DoRothEA confidence D]; Clock, Meis1 [HOCOMOCO, ReMap, DoRothEA confidence C]; Ets1, Tal1 [ARACNe-GTEx, PAZAR, ReMap, DoRothEA confidence B]; Fos [PAZAR, ReMap, DoRothEA confidence B]; Gata2 [ARACNe-GTEx, PAZAR, DoRothEA confidence D]; Gata3 [JASPAR, PAZAR, DoRothEA confidence C]

Target: Jcad
Identifier: Q5DTX6
Protein name: Junctional cadherin 5-associated protein